Organism: Planktothrix serta PCC 8927. Proteins placed by automatic annotation (unreviewed entries).

Sub-pathway: L-tryptophan from chorismate
Step 1 of 5: anthranilate synthase (EC 4.1.3.27). Genes: trpE (PL8927_170061, A0A7Z9BK15)
  chorismate + L-glutamine = anthranilate + pyruvate + L-glutamate + H(+) [RHEA:21732]
Step 2 of 5: anthranilate phosphoribosyltransferase (EC 2.4.2.18). Genes: trpD (PL8927_720048, A0A7Z9E3H2)
  N-(5-phospho-beta-D-ribosyl)anthranilate + diphosphate = 5-phospho-alpha-D-ribose 1-diphosphate + anthranilate [RHEA:11768]
Step 3 of 5: phosphoribosylanthranilate isomerase (EC 5.3.1.24). Genes: trpF (PL8927_220079, A0A7Z9BNQ9)
  N-(5-phospho-beta-D-ribosyl)anthranilate = 1-(2-carboxyphenylamino)-1-deoxy-D-ribulose 5-phosphate [RHEA:21540]
Step 4 of 5: indole-3-glycerol-phosphate synthase (EC 4.1.1.48). Genes: trpC (PL8927_260006, A0A7Z9BH43)
  1-(2-carboxyphenylamino)-1-deoxy-D-ribulose 5-phosphate + H(+) = (1S,2R)-1-C-(indol-3-yl)glycerol 3-phosphate + CO2 + H2O [RHEA:23476]
Step 5 of 5: tryptophan synthase (EC 4.2.1.20). Genes: trpB (PL8927_710104, A0A7Z9BUI4), trpA (PL8927_270271, A0A7Z9DXD0)
  (1S,2R)-1-C-(indol-3-yl)glycerol 3-phosphate + L-serine = D-glyceraldehyde 3-phosphate + L-tryptophan + H2O [RHEA:10532]

Pathway: L-tryptophan biosynthesis (amino-acid biosynthesis) in Planktothrix serta PCC 8927.
